L-cysteine biosynthesis in Parvularcula marina

Class: Amino-acid biosynthesis. Proteins placed by automatic annotation (unreviewed entries).

Sub-pathway: L-cysteine from L-serine
Step 1 of 2: serine O-acetyltransferase (EC 2.3.1.30). Genes: cysE (DX908_04340, A0A371RLK0)
  L-serine + acetyl-CoA = O-acetyl-L-serine + CoA [RHEA:24560]
Step 2 of 2: cysteine synthase (EC 2.5.1.47). Genes: cysK (DX908_12995, A0A371RKY7)
  O-acetyl-L-serine + hydrogen sulfide = L-cysteine + acetate [RHEA:14829]
